AGORA2 Megasphaera micronuciformis F0359: Glyoxylate and dicarboxylate metabolism
Organism: Megasphaera micronuciformis F0359
6 reactions and 6 genes.
Reactions are grouped by the subsystem they have in other AGORA2 strains.

1. Formate Dehydrogenase, EC 1.2.1.2
   Formate + NAD+ => CO2 + NADH  (cytoplasm)
   Genes: HMPREF9429_RS01840

2. Phosphoglycolate Phosphatase, EC 3.1.3.18
   2-phosphonatoglycolate(3-) + H2O => glycolate + phosphate  (cytoplasm)
   Genes: HMPREF9429_RS04195 or HMPREF9429_RS07970

3. Glycolate oxidase, EC 1.1.3.15
   glycolate + O2 => glyoxylate + Hydrogen peroxide  (cytoplasm)
   Genes: (HMPREF9429_RS02880 or HMPREF9429_RS00200 or HMPREF9429_RS00700) and unknown gene

4. Glycolate oxidase, EC 1.1.3.15
   glycolate + Ubiquinone-8 => glyoxylate + Ubiquinol-8  (cytoplasm)
   Genes: (HMPREF9429_RS00700 or HMPREF9429_RS00200 or HMPREF9429_RS02880) and unknown genes

5. Glycolate oxidase, EC 1.1.3.15
   glycolate + Menaquinone 8 => glyoxylate + Menaquinol 8  (cytoplasm)
   Genes: (HMPREF9429_RS00200 or HMPREF9429_RS02880 or HMPREF9429_RS00700) and unknown genes

6. Glycolate oxidase, EC 1.1.3.15
   2-Demethylmenaquinone 8 + glycolate => 2-Demethylmenaquinol 8 + glyoxylate  (cytoplasm)
   Genes: unknown genes and (HMPREF9429_RS00700 or HMPREF9429_RS00200 or HMPREF9429_RS02880)